MapMan bin: Cell cycle organisation > DNA replication > elongation > DNA-tracking platform > PCNA sliding clamp loader complex > component RFC1
Species: Coffea canephora
Database: MapMan bin assignment (PLAZA 5.0)
Identifier: 13.2.3.4.2.1
Parent bin: Cell cycle organisation > DNA replication > elongation > DNA-tracking platform > PCNA sliding clamp loader complex

Genes assigned to this bin (1):
- Cc01_g07900
